Organism: Solanum tuberosum
Source: MapMan bin assignment (PLAZA 5.0)

Outer membrane TOM system (11):
LOC102590635, LOC102589165, LOC102602631, PGSC0003DMG400008250, LOC102589314, PGSC0003DMG402020176, PGSC0003DMG400019117, PGSC0003DMG400021021, LOC102588994, LOC102588769, LOC102605121

Outer membrane SAM insertion system (2):
LOC102579885, LOC102592956

Inner membrane TIM system (15):
- LOC102581029 (mitochondrial import inner membrane translocase subunit TIM23-1-like)
- LOC102588984 (mitochondrial import inner membrane translocase subunit TIM14-1)
- PGSC0003DMG400025578
- PGSC0003DMG400029559
- LOC102594658 (mitochondrial import inner membrane translocase subunit TIM14-3-like)
- LOC102605548 (mitochondrial import inner membrane translocase subunit TIM17-2-like)
- LOC102580430 (mitochondrial import inner membrane translocase subunit tim16-like)
- LOC102588668 (mitochondrial import inner membrane translocase subunit TIM50)
- PGSC0003DMG401012327
- LOC102580146 (outer envelope pore protein 16-3, chloroplastic/mitochondrial)
- LOC102602972 (mitochondrial import inner membrane translocase subunit tim16-like)
- LOC102589726 (mitochondrial import inner membrane translocase subunit TIM23-1-like)
- LOC102584893 (mitochondrial import inner membrane translocase subunit TIM14-2)
- LOC102577490 (uncharacterized LOC102577490)
- PGSC0003DMG400022489

Inner membrane TIM22 insertion system (7):
LOC102595292, LOC102588759, LOC102588018, LOC102600583, LOC102581379, LOC102600679, LOC102592953

Inner membrane presequence-dependent insertion system (1):
LOC102585616

MapMan bin: Protein translocation > mitochondrion
Identifier: 23.2
Parent bin: Protein translocation
Child terms with annotated genes: Protein translocation > mitochondrion > outer mitochondrion membrane TOM translocation system (11); Protein translocation > mitochondrion > outer mitochondrion membrane SAM insertion system (2); Protein translocation > mitochondrion > inner mitochondrion membrane TIM translocation system (15); Protein translocation > mitochondrion > inner mitochondrion membrane TIM22 insertion system (7); Protein translocation > mitochondrion > inner mitochondrion membrane presequence-dependent insertion system (1)
